Pathway: Lipoic acid metabolism - Aequorivita marisscotiae
KEGG pathway aequ00785
Organism: Aequorivita marisscotiae (Prokaryotes > Bacteria > Bacteroidota > Aequorivita)
Genes are placed on KEGG's reference pathway by orthology. The organism may not use every step.
Only part of this genome's gene assignments is listed here.
Class: Metabolism > Metabolism of cofactors and vitamins

[Pyruvate oxidation, pyruvate => acetyl-CoA (module M00307, complete in this genome)]
(1) Pyruvate + Thiamin diphosphate => 2-(alpha-Hydroxyethyl)thiamine diphosphate. Pyruvate + Thiamin diphosphate <=> 2-(alpha-Hydroxyethyl)thiamine diphosphate + CO2 (R00014, EC 1.2.4.1). Catalysed by pyruvate dehydrogenase E1 component subunit alpha: pdhA (QCQ61_02580); pyruvate dehydrogenase E1 component subunit beta: QCQ61_02745.
(2) 2-(alpha-Hydroxyethyl)thiamine diphosphate + Enzyme N6-(lipoyl)lysine <=> [Dihydrolipoyllysine-residue acetyltransferase] S-acetyldihydrolipoyllysine + Thiamin diphosphate (R03270, EC 1.2.4.1). Catalysed by pyruvate dehydrogenase E1 component subunit alpha: pdhA; pyruvate dehydrogenase E1 component subunit beta: QCQ61_02745.
(3) [Dihydrolipoyllysine-residue acetyltransferase] S-acetyldihydrolipoyllysine => Acetyl-CoA + Enzyme N6-(dihydrolipoyl)lysine. Acetyl-CoA + Enzyme N6-(dihydrolipoyl)lysine <=> CoA + [Dihydrolipoyllysine-residue acetyltransferase] S-acetyldihydrolipoyllysine (R02569, EC 2.3.1.12). Catalysed by pyruvate dehydrogenase E2 component (dihydrolipoyllysine-residue acetyltransferase): QCQ61_02575.
Alternative to steps 1-3: Pyruvate => Acetyl-CoA. Pyruvate + CoA + NAD+ <=> Acetyl-CoA + CO2 + NADH + H+ (R00209, EC 1.2.1.104). Catalysed by pyruvate dehydrogenase E1 component subunit alpha: pdhA; pyruvate dehydrogenase E1 component subunit beta: QCQ61_02745; dihydrolipoyl dehydrogenase: lpdA (QCQ61_12830), lpdA (QCQ61_14180); pyruvate dehydrogenase E2 component (dihydrolipoyllysine-residue acetyltransferase): QCQ61_02575.
(4) Enzyme N6-(dihydrolipoyl)lysine <=> Enzyme N6-(lipoyl)lysine. Enzyme N6-(dihydrolipoyl)lysine + NAD+ <=> Enzyme N6-(lipoyl)lysine + NADH + H+ (R07618, EC 1.8.1.4). Catalysed by dihydrolipoyl dehydrogenase: lpdA.

[Lipoic acid biosynthesis, plants and bacteria, octanoyl-ACP => dihydrolipoyl-E2/H (module M00881, complete in this genome)]
(1) Octanoyl-[acp] => [Lipoyl-carrier protein E2]-N6-octanoyl-L-lysine. Octanoyl-[acp] + Lipoyl-carrier protein E2 <=> [Lipoyl-carrier protein E2]-N6-octanoyl-L-lysine + Acyl-carrier protein (R12427, EC 2.3.1.181). Catalysed by lipoyl(octanoyl) transferase: lipB (QCQ61_02680).
(2) [Lipoyl-carrier protein E2]-N6-octanoyl-L-lysine => Enzyme N6-(dihydrolipoyl)lysine. [Lipoyl-carrier protein E2]-N6-octanoyl-L-lysine + [Fe-S] cluster scaffold protein carrying a [4Fe-4S]2+ cluster + 2 S-Adenosyl-L-methionine + 2 Reduced [2Fe-2S] ferredoxin + 8 H+ <=> Enzyme N6-(dihydrolipoyl)lysine + [Fe-S] cluster scaffold protein + 2 Hydrogen sulfide + 4 Fe2+ + 2 L-Methionine + 2 5'-Deoxyadenosine + 2 Oxidized [2Fe-2S] ferredoxin (R12423, EC 2.8.1.8). Catalysed by lipoyl synthase: lipA (QCQ61_07930).
(3) From the substrate of step 1: Octanoyl-[acp] => [Glycine cleavage system H]-N6-octanoyl-L-lysine. Octanoyl-[acp] + Glycine cleavage system H <=> [Glycine cleavage system H]-N6-octanoyl-L-lysine + Acyl-carrier protein (R12428, EC 2.3.1.181). Catalysed by lipoyl(octanoyl) transferase: lipB.
(4) [Glycine cleavage system H]-N6-octanoyl-L-lysine => Dihydrolipoylprotein. [Glycine cleavage system H]-N6-octanoyl-L-lysine + [Fe-S] cluster scaffold protein carrying a [4Fe-4S]2+ cluster + 2 S-Adenosyl-L-methionine + 2 Reduced [2Fe-2S] ferredoxin + 8 H+ <=> Dihydrolipoylprotein + [Fe-S] cluster scaffold protein + 2 Hydrogen sulfide + 4 Fe2+ + 2 L-Methionine + 2 5'-Deoxyadenosine + 2 Oxidized [2Fe-2S] ferredoxin (R12424, EC 2.8.1.8). Catalysed by lipoyl synthase: lipA.

[Glycine cleavage system (module M00621, complete in this genome)]
(1) Glycine + Lipoylprotein <=> [Protein]-S8-aminomethyldihydrolipoyllysine + CO2 (R03425, EC 1.4.4.2). Catalysed by glycine cleavage system P protein (glycine dehydrogenase): gcvP (QCQ61_02510).
(2) [Protein]-S8-aminomethyldihydrolipoyllysine + Tetrahydrofolate <=> Dihydrolipoylprotein + 5,10-Methylenetetrahydrofolate + Ammonia (R04125, EC 2.1.2.10). Catalysed by glycine cleavage system T protein (aminomethyltransferase): gcvT (QCQ61_11850).
(3) Dihydrolipoylprotein <=> Lipoylprotein. Dihydrolipoylprotein + NAD+ <=> Lipoylprotein + NADH + H+ (R03815, EC 1.8.1.4). Catalysed by dihydrolipoyl dehydrogenase: lpdA.
(4) From the substrate of step 2: Glycine + Tetrahydrofolate => Ammonia + 5,10-Methylenetetrahydrofolate. Glycine + Tetrahydrofolate + NAD+ <=> 5,10-Methylenetetrahydrofolate + Ammonia + CO2 + NADH + H+ (R01221, EC 1.4.1.27). Catalysed by glycine cleavage system P protein (glycine dehydrogenase): gcvP; dihydrolipoyl dehydrogenase: lpdA; glycine cleavage system T protein (aminomethyltransferase): gcvT; glycine cleavage system H protein: gcvH (QCQ61_06360).

[Modules complete in this genome]
Glycine cleavage system (M00621)
Pyruvate oxidation, pyruvate => acetyl-CoA (M00307)
Lipoic acid biosynthesis, plants and bacteria, octanoyl-ACP => dihydrolipoyl-E2/H (M00881)
